MapMan bin: Protein translocation > nucleus > nucleocytoplasmic transport > nuclear pore complex (NPC) > outer ring > scaffold nucleoporin (RAE1)
Species: Citrus clementina
Database: MapMan bin assignment (PLAZA 5.0)
Identifier: 23.5.1.1.1.9
Parent bin: Protein translocation > nucleus > nucleocytoplasmic transport > nuclear pore complex (NPC) > outer ring

Genes assigned to this bin (1):
- LOC18035974 (protein RAE1)
